L-histidine degradation into L-glutamate in Grimontia sedimenti

Class: Amino-acid degradation. Proteins placed by automatic annotation (unreviewed entries).

Sub-pathway: N-formimidoyl-L-glutamate from L-histidine
Step 1 of 3: histidine ammonia-lyase (EC 4.3.1.3). Genes: hutH (G5S52_03650, A0A6M1RGK6)
  L-histidine = trans-urocanate + NH4(+) [RHEA:21232]
Step 2 of 3: urocanate hydratase (EC 4.2.1.49). Genes: hutU (G5S52_03645, A0A6M1RGR1)
  4-imidazolone-5-propanoate = trans-urocanate + H2O [RHEA:13101]
Step 3 of 3: imidazolonepropionase (EC 3.5.2.7). Genes: hutI (G5S52_03635, A0A6M1R9H9)
  4-imidazolone-5-propanoate + H2O = N-formimidoyl-L-glutamate [RHEA:23660]

Sub-pathway: L-glutamate from N-formimidoyl-L-glutamate (hydrolase route)
Step 1 of 1: formimidoylglutamase (EC 3.5.3.8). Genes: hutG (G5S52_03640, A0A6M1RKY3)
  N-formimidoyl-L-glutamate + H2O = formamide + L-glutamate [RHEA:22492]
